Organism: Schizosaccharomyces japonicus yFS275. Proteins placed by automatic annotation (unreviewed entries).

Other members. Genes: dia4 (SJAG_02977, B6K2Z8), srs1 (SJAG_04762, B6K7P5)

Pathway: selenocysteinyl-tRNA(Sec) biosynthesis (aminoacyl-trna biosynthesis) in Schizosaccharomyces japonicus yFS275.
